A KEGG organism pathway
Organism: Podospora pseudopauciseta (Eukaryotes > Fungi > Ascomycetes > Sordariomycetes)
Projected from a reference pathway through KEGG orthologs, so not all of it need apply to this organism.
Only part of this genome's gene assignments is listed here.

[Genes]
  SCON3 (QC763_707420): S-phase kinase-associated protein 1 [K03094]
  CKB2 (QC763_113880): casein kinase II subunit beta [K03115]
  CKB1 (QC763_403900): casein kinase II subunit beta [K03115]
  RPD3 (QC763_105330): histone deacetylase 1/2 [K06067; EC 3.5.1.98]
  UBC4 (QC763_509570): ubiquitin-conjugating enzyme E2 D [K06689; EC 2.3.2.23]
  HAT2 (QC763_211390): histone-binding protein RBBP4 [K10752]
  QC763_304080: hypothetical protein [K11462]
  UBP15 (QC763_211790): ubiquitin carboxyl-terminal hydrolase 7 [K11838; EC 3.4.19.12]
  IPI1 (QC763_119820): pre-rRNA-processing protein IPI1 [K14827]
  SWD3 (QC763_102810): COMPASS component SWD3 [K14963]

Name of this pathway: Polycomb repressive complex - Podospora pseudopauciseta
KEGG pathway ppsp03083
Class: Genetic Information Processing > Chromosome
